Organism: Oxalobacter formigenes OXCC13
Category: Metabolic
Propagated by homology from PW002069

## Description
The salvage of adenine begins with adenine being transporter into the cytosol through a adeP hydrogen symporter. Once in the cytosol adenine is degraded by reacting with a ribose-1-phosphate through an adenosine phosphorylase resulting in the release of a phosphate and adenosine. Adenosine is then deaminated by reacting with water, a hydrogen ion and an adenosine deaminase resulting in the release of an ammonium and a inosine . Inosine then reacts with a phosphate through a inosine phosphorylase resulting in the release of a ribose 1-phosphate and a hypoxanthine. Hypoxanthine reacts with a PRPP through a hypoxanthine phosphoribosyltransferase resulting in the release of a pyrophosphate and a IMP molecule.

## Proteins
8-amino-7-oxononanoate synthase; Hypoxanthine phosphoribosyltransferase

## Genes in the diagram
OFBG_01798, dusA, bioF, OFBG_01803

## Compounds and other labels in the diagram
Adenine; Adenosine; Ammonium; Hydrogen Ion; Hypoxanthine; Inosine; Inosinic acid; Phosphate; Phosphoribosyl pyrophosphate; Pyrophosphate; Ribose 1-phosphate; Water

Pathway: Adenine and Adenosine Salvage I (PW500665)